RNA processing > RNA 3'-end processing > mRNA polyadenylation > Cleavage and Polyadenylation Specificity Factor (CPSF) complex > component CPSF100/Ydh1
Asparagus officinalis, MapMan bin assignment (PLAZA 5.0)

Identifier: 16.3.1.2.2
Parent bin: RNA processing > RNA 3'-end processing > mRNA polyadenylation > Cleavage and Polyadenylation Specificity Factor (CPSF) complex

Genes assigned to this bin (2):
- evm.TU.AsparagusV1_07.1968.V1.1
- evm.TU.AsparagusV1_07.2112.V1.1
